Protoheme biosynthesis in Mobilicoccus pelagius NBRC 104925

Class: Porphyrin-containing compound metabolism. Proteins placed by automatic annotation (unreviewed entries).

Member: coproporphyrinogen III oxidase (coproporphyrin-forming) (EC 1.3.3.15). Genes: MOPEL_099_00630 (H5UU55)
  coproporphyrinogen III + 3 O2 = coproporphyrin III + 3 H2O2 [RHEA:43436]
Member: coproporphyrin ferrochelatase (EC 4.99.1.9). Genes: hemH (MOPEL_130_00450, H5UUN0)
  Fe-coproporphyrin III + 2 H(+) = coproporphyrin III + Fe(2+) [RHEA:49572]
